EMBL GEMs Sporocytophaga myxococcoides DSM 11118: Riboflavin metabolism
Organism: Sporocytophaga myxococcoides DSM 11118
3 reactions and 4 genes.
The model file names no subsystems; reactions are grouped by the subsystem or pathway that their identifiers have in BiGG, VMH, KEGG or MetaCyc, so a group may be only a fragment of its pathway.

reaction | equation | compartment | EC | gene rule | PMID
ACP1 FMN | FMN + H2O → Phosphate + Riboflavin | cytosol | 3.1.3.2 | WP_028979342.1 | -
GTP cyclohydrolase II | GTP + 3 H2O → Formate + 2 H+ + Diphosphate + 2 5 Diamino 6 hydroxy 4 5 phosphoribosylamino pyrimidine | cytosol | - | WP_028979341.1 | -
Diaminohydroxyphosphoribosylaminopyrimidine deaminase | H+ + H2O + 2 5 Diamino 6 hydroxy 4 5 phosphoribosylamino pyrimidine → 5-Amino-6-(5'-phosphoribosylamino)uracil + Ammonium | cytosol | - | WP_028979809.1 or WP_028980871.1 | -